Organism: Vulcanisaeta distributa DSM 14429, genome GCF_000148385.1 (Crenarchaeota); 3 of 9 orthologous groups of one pathway present.

- UbiA, 4-hydroxybenzoate polyprenyltransferase (COG0382; EC 2.5.1.39): VDIS_RS01730 (WP_013335483.1, 291 aa)
- UbiD, 3-polyprenyl-4-hydroxybenzoate decarboxylase catalytic subunit (COG0043; EC 4.1.1.98): VDIS_RS07020 (WP_013336539.1, 475 aa), VDIS_RS11620 (WP_013337455.1, 447 aa)
- UbiX, 3-polyprenyl-4-hydroxybenzoate decarboxylase partner subunit (COG0163; EC 2.5.1.129): VDIS_RS00225 (WP_013335186.1, 191 aa)
Not found in this genome: UbiC (COG3161), UbiH (COG0654), AarF (COG0661), UbiG (COG2227), COQ7 (COG2941), COQ4 (COG5031)

Pathway or system: Ubiquinone biosynthesis.
